# Non-homologous end-joining - Prosopis cineraria
KEGG pathway pcin03450
Organism: Prosopis cineraria (Eukaryotes > Plants > Eudicots > Pea family)
Projected from a reference pathway through KEGG orthologs, so not all of it need apply to this organism.
Class: Genetic Information Processing > Replication and repair

Nonhomologous end joining (NHEJ) eliminates DNA double-strand breaks (DSBs) by direct ligation. NHEJ involves binding of the KU heterodimer to double-stranded DNA ends, recruitment of DNA-PKcs (MRX complex in yeast), processing of ends, and recruitment of the DNA ligase IV (LIG4)-XRCC4 complex, which brings about ligation. A recent study shows that bacteria accomplish NHEJ using just two proteins (Ku and DNA ligase), whereas eukaryotes require many factors. NHEJ repairs DSBs at all stages of the cell cycle, bringing about the ligation of two DNA DSBs without the need for sequence homology, and so is error-prone.

## Genes
- 129308702: ATP-dependent DNA helicase 2 subunit KU70 isoform X1 [K10884]
- 129315538: ATP-dependent DNA helicase 2 subunit KU80 isoform X1 [K10885]
- 129323210: LOW QUALITY PROTEIN: DNA polymerase lambda [K03512; EC 2.7.7.7, 4.2.99.-]
- 129308199: DNA ligase 4 [K10777; EC 6.5.1.1]
- 129308754: DNA repair protein XRCC4 isoform X1 [K10886]
- 129319459: DNA repair protein RAD50 isoform X1 [K10866; EC 3.6.-.-]
- 129295073: double-strand break repair protein MRE11-like [K10865]
- 129313553: LOW QUALITY PROTEIN: double-strand break repair protein MRE11 [K10865]
- 129305788: flap endonuclease 1-like isoform X1 [K04799; EC 3.1.-.-]
- 129316706: flap endonuclease 1 [K04799; EC 3.1.-.-]
